Tetrahydrofolate interconversion in Arabidopsis lyrata subsp. petraea

Class: One-carbon metabolism. Proteins placed by automatic annotation (unreviewed entries).

Member: glycine hydroxymethyltransferase (EC 2.1.2.1). Genes: Q6DT67
  (6R)-5,10-methylene-5,6,7,8-tetrahydrofolate + glycine + H2O = (6S)-5,6,7,8-tetrahydrofolate + L-serine [RHEA:15481]
